Proline biosynthesis in Methanococcoides burtonii DSM 6242

Genome GCF_000013725.1 (Euryarchaeota); 4 of 4 orthologous groups present.

- ProB, Glutamate 5-kinase (COG0263; EC 2.7.2.11): MBUR_RS12545 (WP_011500401.1, 375 aa)
  L-glutamate + ATP = L-glutamyl 5-phosphate + ADP
- ProA, Gamma-glutamyl phosphate reductase (COG0014; EC 1.2.1.41): MBUR_RS12550 (WP_011500402.1, 449 aa)
  L-glutamate 5-semialdehyde + phosphate + NADP(+) = L-glutamyl 5-phosphate + NADPH + H(+)
- ProC, Pyrroline-5-carboxylate reductase (COG0345; EC 1.5.1.2): MBUR_RS10915 (WP_011500124.1, 269 aa)
  (1) L-proline + NAD(+) = (S)-1-pyrroline-5-carboxylate + NADH + 2 H(+). (2) L-proline + NADP(+) = (S)-1-pyrroline-5-carboxylate + NADPH + 2 H(+)
- OCDMu, Ornithine cyclodeaminase (COG2423; EC 4.3.1.12): MBUR_RS06550 (WP_011499341.1, 326 aa)
  L-ornithine = L-proline + NH4(+)
